alpha-Linolenic acid metabolism - Leptolyngbya boryana
KEGG pathway lbo00592
Organism: Leptolyngbya boryana (Prokaryotes > Bacteria > Cyanobacteriota > Leptolyngbya)
The steps and any description are KEGG's general ones. This genome's genes are matched to them by orthology.
Class: Metabolism > Lipid metabolism

## Reactions
  3-Oxo-OPC8-CoA => OPC6-CoA. OPC6-CoA + Acetyl-CoA <=> CoA + 3-Oxo-OPC8-CoA (R07891, EC 2.3.1.16). Catalysed by acetyl-CoA acyltransferase: LBWT_6930.
  3-Oxo-OPC6-CoA => OPC4-CoA. OPC4-CoA + Acetyl-CoA <=> CoA + 3-Oxo-OPC6-CoA (R07895, EC 2.3.1.16). Catalysed by acetyl-CoA acyltransferase: LBWT_6930.
  3-Oxo-OPC4-CoA => (+)-7-Isojasmonic acid CoA. (+)-7-Isojasmonic acid CoA + Acetyl-CoA <=> CoA + 3-Oxo-OPC4-CoA (R07899, EC 2.3.1.16). Catalysed by acetyl-CoA acyltransferase: LBWT_6930.
